Thiamine diphosphate biosynthesis in Halarchaeum rubridurum

Class: Cofactor biosynthesis. Proteins placed by automatic annotation (unreviewed entries).

Sub-pathway: 4-methyl-5-(2-phosphoethyl)-thiazole from 5-(2-hydroxyethyl)-4-methylthiazole
Step 1 of 1: hydroxyethylthiazole kinase (EC 2.7.1.50). Genes: thiM (GCM10009017_09890, A0A830FUM3)
  5-(2-hydroxyethyl)-4-methylthiazole + ATP = 4-methyl-5-(2-phosphooxyethyl)-thiazole + ADP + H(+) [RHEA:24212]

Sub-pathway: thiamine phosphate from 4-amino-2-methyl-5-diphosphomethylpyrimidine and 4-methyl-5-(2-phosphoethyl)-thiazole
Step 1 of 1: thiamine phosphate synthase (EC 2.5.1.3). Genes: thiE (GCM10009017_09900, A0A830FYU0)
  2-[(2R,5Z)-2-carboxy-4-methylthiazol-5(2H)-ylidene]ethyl phosphate + 4-amino-2-methyl-5-(diphosphooxymethyl)pyrimidine + 2 H(+) = thiamine phosphate + CO2 + diphosphate [RHEA:47844]
  2-(2-carboxy-4-methylthiazol-5-yl)ethyl phosphate + 4-amino-2-methyl-5-(diphosphooxymethyl)pyrimidine + 2 H(+) = thiamine phosphate + CO2 + diphosphate [RHEA:47848]
  4-methyl-5-(2-phosphooxyethyl)-thiazole + 4-amino-2-methyl-5-(diphosphooxymethyl)pyrimidine + H(+) = thiamine phosphate + diphosphate [RHEA:22328]

Sub-pathway: thiamine diphosphate from thiamine phosphate
Step 1 of 1: thiamine-phosphate kinase (EC 2.7.4.16). Genes: thiL (GCM10009017_04290, A0A830FTG2)
  thiamine phosphate + ATP = thiamine diphosphate + ADP [RHEA:15913]

Not placed at a step:
Member: tRNA uracil 4-sulfurtransferase (EC 2.8.1.4). Genes: thiI (GCM10009017_00780, A0A830FXR6)
  [ThiI sulfur-carrier protein]-S-sulfanyl-L-cysteine + a uridine in tRNA + 2 reduced [2Fe-2S]-[ferredoxin] + ATP + H(+) = [ThiI sulfur-carrier protein]-L-cysteine + a 4-thiouridine in tRNA + 2 oxidized [2Fe-2S]-[ferredoxin] + AMP + diphosphate [RHEA:24176]
  [ThiS sulfur-carrier protein]-C-terminal Gly-Gly-AMP + S-sulfanyl-L-cysteinyl-[cysteine desulfurase] + AH2 = [ThiS sulfur-carrier protein]-C-terminal-Gly-aminoethanethioate + L-cysteinyl-[cysteine desulfurase] + A + AMP + 2 H(+) [RHEA:43340]
Member: sulfide-dependent adenosine diphosphate thiazole synthase (EC 2.4.2.59). Genes: thi4 (GCM10009017_10920, A0A830FYN3)
  hydrogen sulfide + glycine + NAD(+) = ADP-5-ethyl-4-methylthiazole-2-carboxylate + nicotinamide + 3 H2O + H(+) [RHEA:55704]
